# Chloroalkane and chloroalkene degradation - Xenorhabdus taiwanensis
KEGG pathway xta00625
Organism: Xenorhabdus taiwanensis (Prokaryotes > Bacteria > Enterobacteria > Xenorhabdus)
The steps and any description are KEGG's general ones. This genome's genes are matched to them by orthology.
Only part of this genome's gene assignments is listed here.
Class: Metabolism > Xenobiotics biodegradation and metabolism

Reactions
trans-3-Chloro-2-propene-1-ol => trans-3-Chloroallyl aldehyde. trans-3-Chloro-2-propene-1-ol + NAD+ <=> trans-3-Chloroallyl aldehyde + NADH + H+ (R05233, EC 1.1.1.1). Catalysed by S-(hydroxymethyl)glutathione dehydrogenase / alcohol dehydrogenase: frmA (TCT1_15800); acetaldehyde dehydrogenase / alcohol dehydrogenase: adhE (TCT1_18590).
cis-3-Chloro-2-propene-1-ol => cis-3-Chloroallyl aldehyde. cis-3-Chloro-2-propene-1-ol + NAD+ <=> cis-3-Chloroallyl aldehyde + NADH + H+ (R05234, EC 1.1.1.1). Catalysed by S-(hydroxymethyl)glutathione dehydrogenase / alcohol dehydrogenase: frmA; acetaldehyde dehydrogenase / alcohol dehydrogenase: adhE.
